Glycolysis / Gluconeogenesis in Psychroserpens burtonensis DSM 12212
Subsystem of EMBL GEMs Psychroserpens burtonensis DSM 12212, a genome-scale metabolic model of Psychroserpens burtonensis DSM 12212. It holds 20 reactions and 23 genes.
The model file names no subsystems; reactions are grouped by the subsystem or pathway that their identifiers have in BiGG, VMH, KEGG or MetaCyc, so a group may be only a fragment of its pathway.

reaction | equation | compartment | EC | gene rule | PMID
ALCD2y: Alcohol dehydrogenase (ethanol, NADP) | Ethanol + NADP+ <-> Acetaldehyde + H+ + NADPH | cytosol | 1.1.1.1, 1.1.1.184, 1.1.1.2 | WP_028870909.1 | -
ENO: Enolase | D-Glycerate 2-phosphate <-> H2O + Phosphoenolpyruvate | cytosol | 4.2.1.11 | WP_028871129.1 | -
PYK: Pyruvate kinase | ADP + H+ + Phosphoenolpyruvate -> ATP + Pyruvate | cytosol | 2.7.1.40 | WP_028871937.1 or WP_028871940.1 | -
PDH: Pyruvate dehydrogenase | CoA + NAD+ + Pyruvate -> Acetyl-CoA + CO2 + NADH | cytosol | 2.3.1.12 | WP_028871599.1 and WP_028871775.1 and WP_028872959.1 and WP_028872960.1 | -
PPS: Phosphoenolpyruvate synthase | ATP + H2O + Pyruvate -> AMP + 2 H+ + Phosphoenolpyruvate + Phosphate | cytosol | 2.7.9.2 | WP_028873525.1 | -
GCCc: Glycine-cleavage complex | NAD+ + Dihydrolipolprotein -> H+ + NADH + Lipoylprotein | cytosol | 1.8.1.4 | WP_028871775.1 | -
HEX1: Hexokinase (D-glucose:ATP) | ATP + D-Glucose -> ADP + D-Glucose 6-phosphate + H+ | cytosol | 2.7.1.2 | - | -
PGI: Glucose-6-phosphate isomerase | D-Glucose 6-phosphate <-> D-Fructose 6-phosphate | cytosol | 5.3.1.9 | WP_028870797.1 | -
PFK: Phosphofructokinase | ATP + D-Fructose 6-phosphate -> ADP + D-Fructose 1,6-bisphosphate + H+ | cytosol | 2.7.1.11 | WP_028870946.1 | -
FBA: Fructose-bisphosphate aldolase | D-Fructose 1,6-bisphosphate <-> Dihydroxyacetone phosphate + Glyceraldehyde 3-phosphate | cytosol | 4.1.2.13 | WP_028872460.1 | -
TPI: Triose-phosphate isomerase | Dihydroxyacetone phosphate <-> Glyceraldehyde 3-phosphate | cytosol | 5.3.1.1 | WP_028870566.1 or WP_028873711.1 | -
GAPD: Glyceraldehyde-3-phosphate dehydrogenase | Glyceraldehyde 3-phosphate + NAD+ + Phosphate <-> 3-Phospho-D-glyceroyl phosphate + H+ + NADH | cytosol | 1.2.1.59 | WP_028870945.1 or WP_028871873.1 or WP_028872624.1 | -
GAPDi_nadp: Glyceraldehyde-3-phosphate dehydrogenase (NAD(P)+) (phosphorylating) | 3-Phospho-D-glyceroyl phosphate + H+ + NADPH -> Glyceraldehyde 3-phosphate + NADP+ + Phosphate | cytosol | 1.2.1.59 | WP_028872624.1 | -
PGK: Phosphoglycerate kinase | 3-Phospho-D-glycerate + ATP <-> 3-Phospho-D-glyceroyl phosphate + ADP | cytosol | 2.7.2.3 | WP_028870566.1 | -
FBP: Fructose-bisphosphatase | D-Fructose 1,6-bisphosphate + H2O -> D-Fructose 6-phosphate + Phosphate | cytosol | 3.1.3.11 | WP_028871629.1 | -
PEPCK_re: PEPCK re | GTP + Oxaloacetate -> CO2 + GDP + Phosphoenolpyruvate | cytosol | 4.1.1.32 | WP_028872819.1 | -
PGM: Phosphoglycerate mutase | D-Glycerate 2-phosphate <-> 3-Phospho-D-glycerate | cytosol | 5.4.2.12 | WP_028872549.1 or WP_028873024.1 | -
GLCP: Glycogen phosphorylase | Glycogen + Phosphate -> D-Glucose 1-phosphate | cytosol | - | - | -
GLGC: Glucose-1-phosphate adenylyltransferase | ATP + D-Glucose 1-phosphate + H+ -> ADPglucose + Diphosphate | cytosol | 2.7.7.27 | - | -
GLCS1: Glycogen synthase (ADPGlc) | ADPglucose -> ADP + Glycogen + H+ | cytosol | 2.4.1.21 | WP_028870772.1 or WP_028870830.1 | -

Genes: WP_028870909.1, WP_028871129.1, WP_028872460.1, WP_028871629.1, WP_028870945.1, WP_028871873.1, WP_028872624.1, WP_028871775.1, WP_028870772.1, WP_028870830.1, WP_028871599.1, WP_028872959.1, WP_028872960.1, WP_028872819.1, WP_028870946.1, WP_028870797.1, WP_028870566.1, WP_028872549.1, WP_028873024.1, WP_028873525.1, WP_028871937.1, WP_028871940.1, WP_028873711.1